Carbon fixation in photosynthetic organisms - Candidatus Steffania adelgidicola
KEGG pathway sade00710
Organism: Candidatus Steffania adelgidicola (Prokaryotes > Bacteria > other Gammaproteobacteria > Steffania)
Projected from a reference pathway through KEGG orthologs, so not all of it need apply to this organism.
Only part of this genome's gene assignments is listed here.
Class: Metabolism > Energy metabolism

Reductive pentose phosphate cycle (Calvin cycle) (module M00165, partly present):
Step 1: CO2 + D-Ribulose 1,5-bisphosphate => 3-Phospho-D-glycerate. Reaction R00024.
Step 2: 3-Phospho-D-glycerate => 3-Phospho-D-glyceroyl phosphate. ATP + 3-Phospho-D-glycerate <=> ADP + 3-Phospho-D-glyceroyl phosphate (R01512, EC 2.7.2.3). Catalysed by phosphoglycerate kinase: pgk (GFK82_00644).
Step 3: 3-Phospho-D-glyceroyl phosphate => D-Glyceraldehyde 3-phosphate. D-Glyceraldehyde 3-phosphate + Orthophosphate + NAD+ <=> 3-Phospho-D-glyceroyl phosphate + NADH + H+ (R01061, EC 1.2.1.12). Catalysed by glyceraldehyde 3-phosphate dehydrogenase (phosphorylating): gapA (GFK82_00493).
Step 4: D-Glyceraldehyde 3-phosphate <=> Glycerone phosphate (R01015, EC 5.3.1.1). Catalysed by triosephosphate isomerase (TIM): tpiA (GFK82_00430).
Step 5: D-Glyceraldehyde 3-phosphate + Glycerone phosphate => D-Fructose 1,6-bisphosphate. D-Fructose 1,6-bisphosphate <=> Glycerone phosphate + D-Glyceraldehyde 3-phosphate (R01068, EC 4.1.2.13). Catalysed by fructose-bisphosphate aldolase, class II: fbaA (GFK82_00643).
Step 6: D-Fructose 1,6-bisphosphate => D-Fructose 6-phosphate. Reaction R00762.
Step 7: D-Fructose 6-phosphate + D-Glyceraldehyde 3-phosphate <=> D-Erythrose 4-phosphate + D-Xylulose 5-phosphate (R01067, EC 2.2.1.1). Catalysed by transketolase: tktA (GFK82_00777).
Step 8: D-Erythrose 4-phosphate + Glycerone phosphate => Sedoheptulose 1,7-bisphosphate. Sedoheptulose 1,7-bisphosphate <=> Glycerone phosphate + D-Erythrose 4-phosphate (R01829, EC 4.1.2.13). Catalysed by fructose-bisphosphate aldolase, class II: fbaA.
Step 9: From the product of step 7: D-Erythrose 4-phosphate + D-Fructose 6-phosphate => Sedoheptulose 7-phosphate + D-Glyceraldehyde 3-phosphate. Sedoheptulose 7-phosphate + D-Glyceraldehyde 3-phosphate <=> D-Erythrose 4-phosphate + D-Fructose 6-phosphate (R08575, EC 2.2.1.2). Catalysed by transaldolase: talB (GFK82_00778).
Step 10: From the product of step 8: Sedoheptulose 1,7-bisphosphate => Sedoheptulose 7-phosphate. Reaction R01845.
Step 11: Sedoheptulose 7-phosphate + D-Glyceraldehyde 3-phosphate <=> D-Ribose 5-phosphate + D-Xylulose 5-phosphate (R01641, EC 2.2.1.1). Catalysed by transketolase: tktA.
Step 12: D-Ribose 5-phosphate <=> D-Ribulose 5-phosphate (R01056, EC 5.3.1.6). Catalysed by ribose 5-phosphate isomerase A: rpiA (GFK82_00624).
Step 13: From the product of step 11: D-Xylulose 5-phosphate => D-Ribulose 5-phosphate. D-Ribulose 5-phosphate <=> D-Xylulose 5-phosphate (R01529, EC 5.1.3.1). Catalysed by ribulose-phosphate 3-epimerase: rpe (GFK82_00043).
Step 14: D-Ribulose 5-phosphate => D-Ribulose 1,5-bisphosphate. Reaction R01523.

Further reactions:
Oxaloacetate => Phosphoenolpyruvate. ATP + Oxaloacetate <=> ADP + Phosphoenolpyruvate + CO2 (R00341, EC 4.1.1.49). Catalysed by phosphoenolpyruvate carboxykinase (ATP): pckA (GFK82_00369).
